Chromatin organisation > post-translational histone modification > PRC1 bifunctional histone ubiquitination and methylation reader complex > associated factors
Phyllostachys edulis, MapMan bin assignment (PLAZA 5.0)

Identifier: 12.3.6.2
Parent bin: Chromatin organisation > post-translational histone modification > PRC1 bifunctional histone ubiquitination and methylation reader complex
Child terms with annotated genes: Chromatin organisation > post-translational histone modification > PRC1 bifunctional histone ubiquitination and methylation reader complex > associated factors > methylation reader (SHL/EBS) (8); Chromatin organisation > post-translational histone modification > PRC1 bifunctional histone ubiquitination and methylation reader complex > associated factors > methylation reader (Alfin) (25); Chromatin organisation > post-translational histone modification > PRC1 bifunctional histone ubiquitination and methylation reader complex > associated factors > regulatory protein (VAL) (3)

Chromatin organisation > post-translational histone modification > PRC1 bifunctional histone ubiquitination and methylation reader complex > associated factors > methylation reader (SHL/EBS) (8):
PH02Gene24356, PH02Gene32370, PH02Gene47703, PH02Gene27665, PH02Gene40219, PH02Gene32988, PH02Gene27409, PH02Gene22970

Chromatin organisation > post-translational histone modification > PRC1 bifunctional histone ubiquitination and methylation reader complex > associated factors > methylation reader (Alfin) (25):
- PH02Gene16514
- PH02Gene39936
- PH02Gene44668
- PH02Gene15583
- PH02Gene37088
- PH02Gene09218
- PH02Gene07907
- PH02Gene15582
- PH02Gene40588
- PH02Gene10567
- PH02Gene06093
- PH02Gene29246
- PH02Gene36293
- PH02Gene00554
- PH02Gene09382
- PH02Gene15159
- PH02Gene37439
- PH02Gene23285
- PH02Gene14340
- PH02Gene40197
- PH02Gene15821
- PH02Gene15383
- PH02Gene10722
- PH02Gene37727
- PH02Gene02138

Chromatin organisation > post-translational histone modification > PRC1 bifunctional histone ubiquitination and methylation reader complex > associated factors > regulatory protein (VAL) (3):
- PH02Gene17980
- PH02Gene27084
- PH02Gene27619
